(R)-pantothenate biosynthesis in Microvirga brassicacearum

Class: Cofactor biosynthesis. Proteins placed by automatic annotation (unreviewed entries).

Sub-pathway: (R)-pantoate from 3-methyl-2-oxobutanoate
Step 1 of 2: 3-methyl-2-oxobutanoate hydroxymethyltransferase (EC 2.1.2.11). Genes: panB (FEZ63_06320, A0A5N3PF03)
  (6R)-5,10-methylene-5,6,7,8-tetrahydrofolate + 3-methyl-2-oxobutanoate + H2O = 2-dehydropantoate + (6S)-5,6,7,8-tetrahydrofolate [RHEA:11824]
Step 2 of 2: 2-dehydropantoate 2-reductase (EC 1.1.1.169). Genes: FEZ63_13495 (A0A5N3P9M5), FEZ63_03770 (A0A5N3PHM0), FEZ63_00495 (A0A5N3PJ70)
  (R)-pantoate + NADP(+) = 2-dehydropantoate + NADPH + H(+) [RHEA:16233]

Sub-pathway: (R)-pantothenate from (R)-pantoate and beta-alanine
Step 1 of 1: pantoate--beta-alanine ligase (AMP-forming) (EC 6.3.2.1). Genes: panC (FEZ63_06005, A0A5N3PEU4)
  (R)-pantoate + beta-alanine + ATP = (R)-pantothenate + AMP + diphosphate + H(+) [RHEA:10912]
